Selenocysteinyl-tRNA(Sec) biosynthesis in Candidatus Photodesmus blepharonis

Class: Aminoacyl-tRNA biosynthesis. Proteins placed by automatic annotation (unreviewed entries).

Sub-pathway: L-seryl-tRNA(Sec) from L-serine and tRNA(Sec)
Step 1 of 1: serine--tRNA ligase (EC 6.1.1.11). Genes: pheS (CF67_07016, A0A084CMB6)
  tRNA(Ser) + L-serine + ATP = L-seryl-tRNA(Ser) + AMP + diphosphate + H(+) [RHEA:12292]
  tRNA(Sec) + L-serine + ATP = L-seryl-tRNA(Sec) + AMP + diphosphate + H(+) [RHEA:42580]
